NAD(+) biosynthesis in Metschnikowia bicuspidata

Class: Cofactor biosynthesis. Proteins placed by automatic annotation (unreviewed entries).

Sub-pathway: nicotinate D-ribonucleotide from nicotinate
Step 1 of 1: nicotinate phosphoribosyltransferase (EC 6.3.4.21). Genes: METBISCDRAFT_22014 (A0A4P9ZG71)
  5-phospho-alpha-D-ribose 1-diphosphate + nicotinate + ATP + H2O = nicotinate beta-D-ribonucleotide + ADP + phosphate + diphosphate [RHEA:36163]

Sub-pathway: quinolinate from L-kynurenine
Step 1 of 3: kynurenine 3-monooxygenase (EC 1.14.13.9). Genes: BNA4 (METBISCDRAFT_12787, A0A4P9ZGH0)
  L-kynurenine + NADPH + O2 + H(+) = 3-hydroxy-L-kynurenine + NADP(+) + H2O [RHEA:20545]
Step 2 of 3: kynureninase (EC 3.7.1.3). Genes: BNA5 (METBISCDRAFT_25934, A0A4P9ZGH2)
  L-kynurenine + H2O = anthranilate + L-alanine + H(+) [RHEA:16813]
  3-hydroxy-L-kynurenine + H2O = 3-hydroxyanthranilate + L-alanine + H(+) [RHEA:25143]

Sub-pathway: nicotinate D-ribonucleotide from quinolinate
Step 1 of 1: nicotinate-nucleotide diphosphorylase (carboxylating) (EC 2.4.2.19). Genes: METBISCDRAFT_15960 (A0A4P9ZCF6)
  nicotinate beta-D-ribonucleotide + CO2 + diphosphate = quinolinate + 5-phospho-alpha-D-ribose 1-diphosphate + 2 H(+) [RHEA:12733]

Sub-pathway: deamido-NAD(+) from nicotinate D-ribonucleotide
Step 1 of 1: nicotinate-nucleotide adenylyltransferase (EC 2.7.7.18); nicotinamide-nucleotide adenylyltransferase (EC 2.7.7.1). Genes: METBISCDRAFT_21394 (A0A4P9ZH12)
  nicotinate beta-D-ribonucleotide + ATP + H(+) = deamido-NAD(+) + diphosphate [RHEA:22860]
  beta-nicotinamide D-ribonucleotide + ATP + H(+) = diphosphate + NAD(+) [RHEA:21360]

Sub-pathway: NAD(+) from deamido-NAD(+) (L-Gln route)
Step 1 of 1: NAD(+) synthase (glutamine-hydrolyzing) (EC 6.3.5.1). Genes: METBISCDRAFT_14081 (A0A4P9ZHE4)
  deamido-NAD(+) + L-glutamine + ATP + H2O = L-glutamate + AMP + diphosphate + NAD(+) + H(+) [RHEA:24384]
